Thymidylate biosynthesis in Pragia fontium 24613

Genome GCF_001026985.1 (Gammaproteobacteria); 5 of 7 orthologous groups present.

- NrdD, Anaerobic ribonucleoside-triphosphate reductase (COG1328; EC 1.1.98.6): QQ39_RS02640 (WP_047782458.1, 712 aa)
  a ribonucleoside 5'-triphosphate + formate + H(+) = a 2'-deoxyribonucleoside 5'-triphosphate + CO2 + H2O
- Dcd, dCTP deaminase (COG0717; EC 3.5.4.13): QQ39_RS11745 (WP_047781403.1, 193 aa)
  dCTP + H2O + H(+) = dUTP + NH4(+)
- Dut, dUTP pyrophosphatase (dUTPase) (COG0756; EC 3.6.1.23): QQ39_RS17105 (WP_047782284.1, 152 aa)
  dUTP + H2O = dUMP + diphosphate + H(+)
- ThyA, Thymidylate synthase (COG0207; EC 2.1.1.45): QQ39_RS14270 (WP_047781818.1, 264 aa)
  dUMP + (6R)-5,10-methylene-5,6,7,8-tetrahydrofolate = 7,8-dihydrofolate + dTMP
- Tmk, Thymidylate kinase (COG0125; EC 2.7.4.9): QQ39_RS09060 (WP_047780951.1, 212 aa)
  dTMP + ATP = dTDP + ADP
Not found in this genome: Dut2 (COG4508), ThyX (COG1351)
